trehalose biosynthesis I

Organism: Cannabis sativa Purple Kush
Source: Csativa_pkCyc enzyme list, placed on PMN pathways by enzyme name (computationally predicted pathway/genome database)

Identifier: TRESYN-PWY
Synonyms: trehalose biosynthesis
Pathway class: Trehalose Biosynthesis
Linked pathways: α,α-trehalose -> trehalose degradation II (cytosolic)
Evidence in the reference record: experimental

Summary (from the reference record of this pathway):
General Information: α,α-trehalose is a disaccharide widespread among microorganisms and invertebrates [PMID 4377836], where it plays a role in stress protection, particularly with regard to desiccation, freezing, and heat stress [PMID 2256682, 9302019]. Until recently, it was thought that plants did not produce trehalose. However, using GC-MS and NMR analysis, trehalose was shown to be produced in Arabidopsis [PMID 11520870]. In fact, an Arabidopsis mutant with a T-DNA insertion disrupting AtTPS1 is embryo lethal, indicating that trehalose synthesis plays an essential role in plants [PMID 11851922]. The biosynthesis pathway is the same for all species and comprises two steps: the formation of α,α-trehalose 6-phosphate from glucose and glucose 6-phosphate by a trehalose-6-phosphate synthase (TPS) and the conversion of this compound into trehalose by a trehalose-phosphatase (TPP). In Arabidopsis, a large number of genes were shown to be structurally related to both TPSs and TPPs [PMID 11701378], however, only a handful have been shown so far to possess those activities [PMID 11520870].

Steps:
1. UDP-α-D-glucose + D-glucopyranose 6-phosphate => α,α-trehalose 6-phosphate + UDP + H+ (EC 2.4.1.15; TREHALOSE6PSYN-RXN)
   enzyme: trehalose-6-phosphate synthase, encoded by PK01822.1, PK20897.1, PK13488.1, PK04866.1, PK28924.1, PK01560.1, PK15338.1, PK10887.1, PK16521.1, PK03213.1, PK09395.1, PK10968.1, PK08008.1, PK10537.1
2. α,α-trehalose 6-phosphate + H2O => α,α-trehalose + phosphate (EC 3.1.3.12; TREHALOSEPHOSPHA-RXN)
   enzyme: trehalose-6-phosphate phosphatase, encoded by PK29413.1, PK20897.1, PK04866.1, PK02230.1, PK15338.1, PK10887.1, PK05415.1, PK03213.1, PK05556.1, PK17711.1, PK10537.1, PK01061.1

Genes (20): PK01822.1, PK20897.1, PK13488.1, PK04866.1, PK28924.1, PK01560.1, PK15338.1, PK10887.1, PK16521.1, PK03213.1, PK09395.1, PK10968.1, PK08008.1, PK10537.1, PK29413.1, PK02230.1, PK05415.1, PK05556.1, PK17711.1, PK01061.1
